Organism: Leptospira koniambonensis. Proteins placed by automatic annotation (unreviewed entries).

Sub-pathway: S-adenosyl-L-methionine from L-methionine
Step 1 of 1: methionine adenosyltransferase (EC 2.5.1.6). Genes: metK (EHQ52_14270, A0A4R9J565)
  L-methionine + ATP + H2O = S-adenosyl-L-methionine + phosphate + diphosphate [RHEA:21080]

Pathway: S-adenosyl-L-methionine biosynthesis (amino-acid biosynthesis) in Leptospira koniambonensis.
